Organism: Nadsonia fulvescens var. elongata DSM 6958. Proteins placed by automatic annotation (unreviewed entries).

Member. Genes: NADFUDRAFT_47370 (A0A1E3PHB0)
  ATP + H2O = ADP + phosphate + H(+) [RHEA:13065]
Other members. Genes: MEF1 (NADFUDRAFT_84392, A0A1E3PE22)

Pathway: polypeptide chain elongation (protein biosynthesis) in Nadsonia fulvescens var. elongata DSM 6958.
